One subsystem of AGORA2 Eggerthella lenta 326I6NA, a genome-scale metabolic model of Eggerthella lenta 326I6NA, version 2.01: 10 reactions and 10 genes.

- dUTP + H2O => dUMP + H+ + Diphosphate in the cytosol. DUTP Diphosphatase (EC 3.6.1.-, 3.6.1.23, 3.6.1.9), encoded by (Eggerthella_lenta_326I6NA.CDS.2309 or Eggerthella_lenta_326I6NA.CDS.2309_CDS) or (Eggerthella_lenta_326I6NA.CDS.754 or Eggerthella_lenta_326I6NA.CDS.754_CDS).
- dUMP + H2O => Deoxyuridine + phosphate in the cytosol. 5-Nucleotidase (dUMP) (EC 3.1.3.5, 3.1.3.89), encoded by Eggerthella_lenta_326I6NA.CDS.1977 or Eggerthella_lenta_326I6NA.CDS.1977_CDS.
- H2O + UMP => phosphate + Uridine in the cytosol. 5-Nucleotidase (UMP) (EC 3.1.3.5), encoded by Eggerthella_lenta_326I6NA.CDS.1977 or Eggerthella_lenta_326I6NA.CDS.1977_CDS.
- dCMP + H2O => Deoxycytidine + phosphate in the cytosol. 5-Nucleotidase (dCMP) (EC 3.1.3.5, 3.1.3.89), encoded by Eggerthella_lenta_326I6NA.CDS.1977 or Eggerthella_lenta_326I6NA.CDS.1977_CDS.
- Deoxycytidine + H2O + H+ => Deoxyuridine + Ammonium in the cytosol. Deoxycytidine Deaminase (EC 3.5.4.5), encoded by Eggerthella_lenta_326I6NA.CDS.3020_CDS or Eggerthella_lenta_326I6NA.CDS.3020.
- CMP + H2O => Cytidine + phosphate in the cytosol. 5-Nucleotidase (CMP) (EC 3.1.3.5, 3.1.3.91), encoded by Eggerthella_lenta_326I6NA.CDS.1977 or Eggerthella_lenta_326I6NA.CDS.1977_CDS.
- Cytidine + H2O + H+ => Ammonium + Uridine in the cytosol. Cytidine Deaminase (EC 3.5.4.5), encoded by Eggerthella_lenta_326I6NA.CDS.3020 or Eggerthella_lenta_326I6NA.CDS.3020_CDS.
- dTMP + H2O => phosphate + Thymidine in the cytosol. 5-Nucleotidase (dTMP) (EC 3.1.3.35, 3.1.3.5, 3.1.3.89), encoded by Eggerthella_lenta_326I6NA.CDS.1977_CDS or Eggerthella_lenta_326I6NA.CDS.1977.
- 5,6-dihydrouracil + NAD+ => H+ + NADH + uracil in the cytosol. 5, 6-Dihydrouracil:NAD+ Oxidoreductase (EC 1.3.1.1), encoded by Eggerthella_lenta_326I6NA.CDS.35 or Eggerthella_lenta_326I6NA.CDS.35_CDS.
- H+ + NADH + Thymine => 5,6-dihydrothymine + NAD+ in the cytosol. 5, 6-Dihydrothymine:NAD+ Oxidoreductase (EC 1.3.1.1), encoded by Eggerthella_lenta_326I6NA.CDS.35 or Eggerthella_lenta_326I6NA.CDS.35_CDS.

Subsystem: Pyrimidine catabolism